pyrimidine deoxyribonucleotide phosphorylation

Organism: Brassica rapa FPsc
Source: Brapa_FPscCyc table of 20180702 (computationally predicted pathway/genome database)

Identifier: PWY-7197
Pathway class: Metabolic Clusters; Pyrimidine Nucleotide Salvage
Part of: superpathway of pyrimidine deoxyribonucleoside salvage
Evidence in the reference record: experimental

Summary (from the reference record of this pathway):
General Background Deoxyribonucleotides are synthesised de novo at the diphosphate level through reduction of the 2’-hydroxyl group of the corresponding ribonucleotides (see pyrimidine deoxyribonucleotides de novo biosynthesis I). This reduction is mediated by the key enzyme ribonucleoside-diphosphate reductase. The de novo synthesis of ribonucleotides is very expensive, and organisms have adapted to salvage potential precursors from their environment. Since nucleotides can not be imported into the cell due to the negative charge of the phosphate groups, salvage is limited to free bases and nucleosides. Salvage is very important for many types of organisms and cells. It has been shown that in quiescent or terminally differentiated mammalian cells, resting in the G0 phase, ribonucleotide reductase is not produced due to a block during transcription and the cells rely on salvage for deoxyribonucleotides for DNA repair [PMID 3044582, 1696835]. Similarly, the salvage pathway is the sole provider of deoxyribonucleotides to be used in DNA repair or mitochondrial DNA replication in G1 cells. Studies with the plant Arabidopsis thaliana showed that uracil salvage is necessary for early development [PMID 19563437] and that uridine salvage plays a crucial role in photoassimilate allocation and partioning [PMID 21828290]. The deoxyribonucleosides enter through the cell membrane by facilitated diffusion via a low affinity, high capacity, non-concentrative nucleoside carrier protein with a wide specificity, possessed by almost all animal cells [PMID 3048401]. The next step in the salvage pathway is the phosphorylation of the nucleosides to monophosphates. Once phosphorylation occurs, the nucleotides are trapped intracellularly due to their negative charge. About This Pathway As shown in the pathway pyrimidine deoxyribonucleosides salvage, the deoxyribonucleosides are imported into the cell and phosphorylated by deoxyribonucleoside kinases at the 5' position. The monophosphates are then phosphorylated further to form the triphosphates that are required for DNA synthesis, as described in this pathway. dTMP is phosphorylated to the diphosphate form by a specific dTMP kinase (EC 2.7.4.9), while dCMP is phosphorylated in eukaryotes by the bifunctional UMP/CMP kinase (EC 2.7.4.14) and in prokaryotes by a dedicated (d)CMP kinase (EC 2.7.4.25). Both diphosphates, dUDP and dCDP, are phosphorylated to the triphosphate forms by the broad-substrate range nucleoside-diphosphate kinase (EC 2.7.4.6).

Steps:
1. ATP + dCMP => ADP + dCDP (EC 2.7.4.25, 2.7.4.14, 2.7.4.13; RXN-7913)
   enzyme: dCMP kinase, encoded by Brara.B03596, Brara.I00505, Brara.I04148
2. ATP + dCDP => ADP + dCTP (EC 2.7.4.6; DCDPKIN-RXN)
   enzyme: dCDP kinase, encoded by Brara.I01865, Brara.H00040
   enzyme: nucleoside-diphosphate kinase, encoded by Brara.I00736, Brara.H02470, Brara.F02224, Brara.C04116, Brara.B02743, Brara.A01532, Brara.A01394
3. ATP + dTMP => ADP + dTDP (EC 2.7.4.12, 2.7.4.13, 2.7.4.9; DTMPKI-RXN)
   enzyme: dTMP kinase, encoded by Brara.J01320
4. ATP + dTDP => ADP + dTTP (EC 2.7.4.6; DTDPKIN-RXN)
   enzyme: dTDP kinase, encoded by Brara.I01865, Brara.H00040
   enzyme: nucleoside-diphosphate kinase, encoded by Brara.I00736, Brara.H02470, Brara.F02224, Brara.C04116, Brara.B02743, Brara.A01532, Brara.A01394

Genes (13): Brara.B03596, Brara.I00505, Brara.I04148, Brara.I01865, Brara.I00736, Brara.H02470, Brara.H00040, Brara.F02224, Brara.C04116, Brara.B02743, Brara.A01532, Brara.A01394, Brara.J01320
